MapMan bin: Cell cycle organisation > cytokinesis > phragmoplast microtubule organization > protein kinase (RUK)
Species: Chara braunii
Database: MapMan bin assignment (PLAZA 5.0)
Identifier: 13.4.3.3
Parent bin: Cell cycle organisation > cytokinesis > phragmoplast microtubule organization

Genes assigned to this bin (1):
- CBR_g38144
